RNA processing > RNA surveillance > exosome complex > associated co-factor activities > SUPERKILLER (SKI) regulation complex
Carpinus fangiana, MapMan bin assignment (PLAZA 5.0)

Identifier: 16.4.1.2.6
Parent bin: RNA processing > RNA surveillance > exosome complex > associated co-factor activities
Child terms with annotated genes: RNA processing > RNA surveillance > exosome complex > associated co-factor activities > SUPERKILLER (SKI) regulation complex > RNA helicase component SKI2 (2); RNA processing > RNA surveillance > exosome complex > associated co-factor activities > SUPERKILLER (SKI) regulation complex > component SKI3 (1); RNA processing > RNA surveillance > exosome complex > associated co-factor activities > SUPERKILLER (SKI) regulation complex > component SKI8/VIP3 (1); RNA processing > RNA surveillance > exosome complex > associated co-factor activities > SUPERKILLER (SKI) regulation complex > associated EXO9 interaction GTPase (SKI7) (1)

RNA processing > RNA surveillance > exosome complex > associated co-factor activities > SUPERKILLER (SKI) regulation complex > RNA helicase component SKI2 (2):
Cfa011634 Cfa026548

RNA processing > RNA surveillance > exosome complex > associated co-factor activities > SUPERKILLER (SKI) regulation complex > component SKI3 (1):
- Cfa022114

RNA processing > RNA surveillance > exosome complex > associated co-factor activities > SUPERKILLER (SKI) regulation complex > component SKI8/VIP3 (1):
Cfa003042

RNA processing > RNA surveillance > exosome complex > associated co-factor activities > SUPERKILLER (SKI) regulation complex > associated EXO9 interaction GTPase (SKI7) (1):
- Cfa013259
